Urea degradation in Acetobacter ascendens

Class: Nitrogen metabolism. Proteins placed by automatic annotation (unreviewed entries).

Sub-pathway: CO(2) and NH(3) from urea (urease route)
Step 1 of 1: urease (EC 3.5.1.5). Genes: ureA (A4S02_00105, A0A1D8QSV6), ureC (A4S02_00115, A0A1D8QSV8), ureB (A4S02_00110, A0A1D8QSW3)
  urea + 2 H2O + H(+) = hydrogencarbonate + 2 NH4(+) [RHEA:20557]
